Carbohydrates and related molecules in Loktanella rosea DSM 29591
Subsystem of EMBL GEMs Loktanella rosea DSM 29591, a genome-scale metabolic model of Loktanella rosea DSM 29591. It holds 10 reactions and 5 genes.
The model file names no subsystems; reactions are grouped by the subsystem or pathway that their identifiers have in BiGG, VMH, KEGG or MetaCyc, so a group may be only a fragment of its pathway.

1. Aldehyde dehydrogenase  propanal  NAD
   H2O + NAD+ + Propanal -> 2 H+ + NADH + Propionate (n-C3:0)  (cytosol)
   Genes: WP_076660899.1

2. Aldehyde dehydrogenase  aminoacetaldehyde  NAD
   H2O + NAD+ + Aminoacetaldehyde -> Glycine + H+ + NADH  (cytosol)
   Genes: WP_076660899.1

3. Aldehyde dehydrogenase  hexanal  NAD, EC 1.2.1.3, 1.2.1.36, 1.2.1.48
   H2O + NAD+ + Hexanal -> 2 H+ + Hexanoate (n-C6:0) + NADH  (cytosol)
   Genes: WP_076660899.1

4. FORAMD, EC 3.5.1.49
   H2O + Formamide -> Formate + Ammonium  (cytosol)
   Genes: WP_076658175.1

5. Galactarate dehydratase, EC 4.2.1.42
   D Galactarate -> H2O + 5 Dehydro 4 deoxy D glucarate  (cytosol)
   Genes: WP_076660008.1

6. 5 dehydro 4 deoxyglucarate aldolase, EC 4.1.2.20
   5 Dehydro 4 deoxy D glucarate -> Pyruvate + 2 Hydroxy 3 oxopropanoate  (cytosol)

7. 2 hydroxy 3 oxopropionate reductase  NAD, EC 1.1.1, 1.1.1.60
   (R)-Glycerate + NAD+ <-> H+ + NADH + 2 Hydroxy 3 oxopropanoate  (cytosol)
   Genes: WP_076658987.1

8. Inositol catabolic reactions  lumped
   ATP + 2-Inosose -> ADP + Dihydroxyacetone phosphate + 2 H+ + Malonate semialdehyde  (cytosol)

9. Methyl cis aconitase
   2-Methylcitrate <-> Methylisocitrate  (cytosol)

10. Maltodextrin glucosidase  dextrin
   2 H2O + Dextrin -> 2 D-Glucose  (cytosol)
   Genes: WP_076659754.1

Genes: WP_076660899.1, WP_076658175.1, WP_076660008.1, WP_076658987.1, WP_076659754.1